Organism: Vanilla planifolia
Source: MapMan bin assignment (PLAZA 5.0)

Scaffold component (1):
HPP92_019548

Core adapter component (1):
HPP92_020750

COP10-DET1 module (5):
HPP92_018479, HPP92_018483, HPP92_022268, HPP92_022397, HPP92_027515

Substrate adaptor activities (9):
HPP92_003606, HPP92_007625, HPP92_009252, HPP92_009332, HPP92_010886, HPP92_010891, HPP92_014544, HPP92_022384, HPP92_025390

MapMan bin: Protein homeostasis > ubiquitin-proteasome system > ubiquitin-fold protein conjugation > Cullin-based ubiquitylation complexes > CUL4-DDB1 E3 ubiquitin ligase complexes
Identifier: 19.2.2.8.3
Parent bin: Protein homeostasis > ubiquitin-proteasome system > ubiquitin-fold protein conjugation > Cullin-based ubiquitylation complexes
Child terms with annotated genes: Protein homeostasis > ubiquitin-proteasome system > ubiquitin-fold protein conjugation > Cullin-based ubiquitylation complexes > CUL4-DDB1 E3 ubiquitin ligase complexes > scaffold component CUL4 (1); Protein homeostasis > ubiquitin-proteasome system > ubiquitin-fold protein conjugation > Cullin-based ubiquitylation complexes > CUL4-DDB1 E3 ubiquitin ligase complexes > core adapter component DDB1 (1); Protein homeostasis > ubiquitin-proteasome system > ubiquitin-fold protein conjugation > Cullin-based ubiquitylation complexes > CUL4-DDB1 E3 ubiquitin ligase complexes > COP10-DET1 module (5); Protein homeostasis > ubiquitin-proteasome system > ubiquitin-fold protein conjugation > Cullin-based ubiquitylation complexes > CUL4-DDB1 E3 ubiquitin ligase complexes > substrate adaptor activities (9)
